Ligand: EXLA2
Organism: Oryza sativa Japonica Group
Protein name: Expansin-like A2

Receptors in cell-cell communication lists:
1. Os05g0217000: listed by PlantPhoneDB; from orthologs